NADH dehydrogenase in Erythrobacter litoralis HTCC2594

Genome GCF_000013005.1 (Alphaproteobacteria); 15 of 15 orthologous groups present.

- NuoB, NADH:ubiquinone oxidoreductase 20 kD subunit (chain B) or related Fe-S oxidoreductase (COG0377; EC 7.1.1.2): EL2594_RS06620 (WP_196793234.1, 187 aa)
  a ubiquinone + NADH + 5 H(+)(in) = a ubiquinol + NAD(+) + 4 H(+)(out)
- NuoD, NADH:ubiquinone oxidoreductase 49 kD subunit (chain D) (COG0649; EC 7.1.1.2): EL2594_RS06605 (WP_011414263.1, 403 aa)
  a ubiquinone + NADH + 5 H(+)(in) = a ubiquinol + NAD(+) + 4 H(+)(out)
- NuoK, NADH:ubiquinone oxidoreductase subunit 11 or 4L (chain K) (COG0713; EC 7.1.1.2): EL2594_RS06555 (WP_011414251.1, 101 aa)
  a ubiquinone + NADH + 5 H(+)(in) = a ubiquinol + NAD(+) + 4 H(+)(out)
- NuoA, NADH:ubiquinone oxidoreductase subunit 3 (chain A) (COG0838; EC 7.1.1.2): EL2594_RS06625 (WP_011414267.1, 124 aa)
  a ubiquinone + NADH + 5 H(+)(in) = a ubiquinol + NAD(+) + 4 H(+)(out)
- NuoJ, NADH:ubiquinone oxidoreductase subunit 6 (chain J) (COG0839; EC 7.1.1.2): EL2594_RS06560 (WP_011414252.1, 206 aa)
  a ubiquinone + NADH + 5 H(+)(in) = a ubiquinol + NAD(+) + 4 H(+)(out)
- NuoC, NADH:ubiquinone oxidoreductase 27 kD subunit (chain C) (COG0852; EC 7.1.1.2): EL2594_RS06615 (WP_011414265.1, 250 aa)
  a ubiquinone + NADH + 5 H(+)(in) = a ubiquinol + NAD(+) + 4 H(+)(out)
- NuoH, NADH:ubiquinone oxidoreductase subunit 1 (chain H) (COG1005; EC 7.1.1.2): EL2594_RS06570 (WP_011414254.1, 348 aa)
  a ubiquinone + NADH + 5 H(+)(in) = a ubiquinol + NAD(+) + 4 H(+)(out)
- NuoN, NADH:ubiquinone oxidoreductase subunit 2 (chain N) (COG1007; EC 7.1.1.2): EL2594_RS06540 (WP_011414248.1, 487 aa)
  a ubiquinone + NADH + 5 H(+)(in) = a ubiquinol + NAD(+) + 4 H(+)(out)
- NuoM, NADH:ubiquinone oxidoreductase subunit 4 (chain M) (COG1008; EC 7.1.1.2): EL2594_RS06545 (WP_011414249.1, 515 aa)
  a ubiquinone + NADH + 5 H(+)(in) = a ubiquinol + NAD(+) + 4 H(+)(out)
- NuoL, Membrane H+-translocase/NADH:ubiquinone oxidoreductase subunit 5 (chain L)/Multisubunit Na+/H+ antiporter, MnhA subunit (COG1009; EC 7.1.1.2): EL2594_RS06550 (WP_011414250.1, 691 aa)
  a ubiquinone + NADH + 5 H(+)(in) = a ubiquinol + NAD(+) + 4 H(+)(out)
- NuoG, NADH dehydrogenase/NADH:ubiquinone oxidoreductase 75 kD subunit (chain G) (COG1034; EC 7.1.1.2): EL2594_RS06575 (WP_011414256.1, 671 aa)
  a ubiquinone + NADH + 5 H(+)(in) = a ubiquinol + NAD(+) + 4 H(+)(out)
- NuoI, Formate hydrogenlyase subunit 6/NADH:ubiquinone oxidoreductase 23 kD subunit (chain I) (COG1143; EC 7.1.1.2): EL2594_RS06565 (WP_011414253.1, 162 aa)
  a ubiquinone + NADH + 5 H(+)(in) = a ubiquinol + NAD(+) + 4 H(+)(out)
- NuoF, NADH:ubiquinone oxidoreductase, NADH-binding 51 kD subunit (chain F) (COG1894; EC 7.1.1.2): EL2594_RS06585 (WP_011414258.1, 430 aa)
  a ubiquinone + NADH + 5 H(+)(in) = a ubiquinol + NAD(+) + 4 H(+)(out)
- NuoE, NADH:ubiquinone oxidoreductase 24 kD subunit (chain E) (COG1905; EC 7.1.1.2): EL2594_RS06595 (WP_011414261.1, 222 aa)
  a ubiquinone + NADH + 5 H(+)(in) = a ubiquinol + NAD(+) + 4 H(+)(out)
- NDUFA12, NADH:ubiquinone oxidoreductase NDUFA12 subunit (Leigh syndrome) (COG3761): EL2594_RS10940 (WP_011415141.1, 140 aa)
